7,8-dihydroneopterin triphosphate biosynthesis in Kaistella treverensis

Class: Cofactor biosynthesis. Proteins placed by automatic annotation (unreviewed entries).

Sub-pathway: 7,8-dihydroneopterin triphosphate from GTP
Step 1 of 1: GTP cyclohydrolase I (EC 3.5.4.16). Genes: folE (SAMN05421638_2040, A0A1I3NFS2)
  GTP + H2O = 7,8-dihydroneopterin 3'-triphosphate + formate + H(+) [RHEA:17473]
